Spermidine biosynthesis in Lentzea flaviverrucosa

Class: Amine and polyamine biosynthesis. Proteins placed by automatic annotation (unreviewed entries).

Sub-pathway: spermidine from putrescine
Step 1 of 1: spermidine synthase (EC 2.5.1.16). Genes: speE (SAMN05216195_109139, A0A1H9UUQ6)
  S-adenosyl 3-(methylsulfanyl)propylamine + putrescine = S-methyl-5'-thioadenosine + spermidine + H(+) [RHEA:12721]
